# Cellular respiration > oxidative phosphorylation > NADH dehydrogenase complex > non-core modules > beta subcomplex > component NDUFB4

Organism: Brassica oleracea
Source: MapMan bin assignment (PLAZA 5.0)

Genes assigned to this bin (3):
- BolC4t27587H
- BolC3t14450H
- BolC4t23397H

Identifier: 2.4.1.4.2.4
Parent bin: Cellular respiration > oxidative phosphorylation > NADH dehydrogenase complex > non-core modules > beta subcomplex
